Organism: Roseibium hamelinense. Proteins placed by automatic annotation (unreviewed entries).

Member: trehalose-phosphatase (EC 3.1.3.12). Genes: JM93_02600 (A0A562T2B0)
  alpha,alpha-trehalose 6-phosphate + H2O = alpha,alpha-trehalose + phosphate [RHEA:23420]

Pathway: trehalose biosynthesis (glycan biosynthesis) in Roseibium hamelinense.
